Pathway: Thiamine metabolism - Solanum lycopersicum (tomato)
KEGG pathway sly00730
Organism: Solanum lycopersicum (tomato) (Eukaryotes > Plants > Eudicots > Nightshade family)
The steps and any description are KEGG's general ones. This genome's genes are matched to them by orthology.
Class: Metabolism > Metabolism of cofactors and vitamins

Thiamine biosynthesis, plants, AIR (+ NAD+) => TMP/thiamine/TPP (module M00897, complete in this genome):
1) Glycine + NAD+ => ADP-5-ethyl-4-methylthiazole-2-carboxylate. NAD+ + Glycine + [Protein]-L-cysteine <=> ADP-5-ethyl-4-methylthiazole-2-carboxylate + Nicotinamide + [Protein]-dehydroalanine + 3 H2O (R10685, EC 2.4.2.60). Catalysed by cysteine-dependent adenosine diphosphate thiazole synthase: 101257192.
2) ADP-5-ethyl-4-methylthiazole-2-carboxylate => 2-(2-Carboxy-4-methylthiazol-5-yl)ethyl phosphate. Reaction R10711. No gene is listed for this step.
3) New starting compound: Aminoimidazole ribotide => 4-Amino-2-methyl-5-(phosphooxymethyl)pyrimidine. Aminoimidazole ribotide + S-Adenosyl-L-methionine <=> 4-Amino-2-methyl-5-(phosphooxymethyl)pyrimidine + 5'-Deoxyadenosine + L-Methionine + Formate + CO (R03472, EC 4.1.99.17). Catalysed by phosphomethylpyrimidine synthase: THIC (101264726).
4) 4-Amino-2-methyl-5-(phosphooxymethyl)pyrimidine => 4-Amino-5-hydroxymethyl-2-methylpyrimidine diphosphate. ATP + 4-Amino-2-methyl-5-(phosphooxymethyl)pyrimidine <=> ADP + 4-Amino-5-hydroxymethyl-2-methylpyrimidine diphosphate (R04509, EC 2.7.4.7). Catalysed by hydroxymethylpyrimidine kinase / phosphomethylpyrimidine kinase / thiamine-phosphate diphosphorylase: 101249213.
5) 4-Amino-5-hydroxymethyl-2-methylpyrimidine diphosphate + 2-(2-Carboxy-4-methylthiazol-5-yl)ethyl phosphate => Thiamin monophosphate. 4-Amino-5-hydroxymethyl-2-methylpyrimidine diphosphate + 2-(2-Carboxy-4-methylthiazol-5-yl)ethyl phosphate <=> Thiamin monophosphate + Diphosphate + CO2 (R10712, EC 2.5.1.3). Catalysed by hydroxymethylpyrimidine kinase / phosphomethylpyrimidine kinase / thiamine-phosphate diphosphorylase: 101249213.
6) Thiamin monophosphate => Thiamine. Thiamin monophosphate + H2O <=> Thiamine + Orthophosphate (R02135, EC 3.1.3.100). Catalysed by ribosome biogenesis GTPase / thiamine phosphate phosphatase: 101267706; thiamine phosphate phosphatase / amino-HMP aminohydrolase: 101248767, 101246176, 101259938.
7) Thiamine => Thiamin diphosphate. ATP + Thiamine <=> AMP + Thiamin diphosphate (R00619, EC 2.7.6.2). Catalysed by thiamine pyrophosphokinase: 101250050.

Thiamine salvage pathway, HMP/HET => TMP (module M00899, complete in this genome):
1) 5-(2-Hydroxyethyl)-4-methylthiazole => 4-Methyl-5-(2-phosphooxyethyl)thiazole. ATP + 5-(2-Hydroxyethyl)-4-methylthiazole <=> ADP + 4-Methyl-5-(2-phosphooxyethyl)thiazole (R04448, EC 2.7.1.50). Catalysed by hydroxyethylthiazole kinase: 101263028.
2) New starting compound: 4-Amino-5-hydroxymethyl-2-methylpyrimidine => 4-Amino-2-methyl-5-(phosphooxymethyl)pyrimidine. ATP + 4-Amino-5-hydroxymethyl-2-methylpyrimidine <=> ADP + 4-Amino-2-methyl-5-(phosphooxymethyl)pyrimidine (R03471, EC 2.7.1.49). Catalysed by hydroxymethylpyrimidine kinase / phosphomethylpyrimidine kinase / thiamine-phosphate diphosphorylase: 101249213.
3) 4-Amino-2-methyl-5-(phosphooxymethyl)pyrimidine => 4-Amino-5-hydroxymethyl-2-methylpyrimidine diphosphate. Reaction R04509 (101249213), as in step 4 of module M00897.
4) 4-Amino-5-hydroxymethyl-2-methylpyrimidine diphosphate + 4-Methyl-5-(2-phosphooxyethyl)thiazole => Thiamin monophosphate. 4-Amino-5-hydroxymethyl-2-methylpyrimidine diphosphate + 4-Methyl-5-(2-phosphooxyethyl)thiazole <=> Diphosphate + Thiamin monophosphate (R03223, EC 2.5.1.3). Catalysed by hydroxymethylpyrimidine kinase / phosphomethylpyrimidine kinase / thiamine-phosphate diphosphorylase: 101249213.

Further reactions:
* Thiamin diphosphate => Thiamin monophosphate. Thiamin diphosphate + H2O <=> Thiamin monophosphate + Orthophosphate (R00615, EC 3.6.1.15, 3.6.1.-). Catalysed by nucleoside-triphosphatase: 101263792; ribosome biogenesis GTPase / thiamine phosphate phosphatase: 101267706.
* Thiamin diphosphate => Thiamin triphosphate. Thiamin diphosphate + ADP <=> Thiamin triphosphate + AMP (R11319, EC 2.7.4.3). Catalysed by adenylate kinase: 101251751, 101246297, 101265630, 101261649, 101254478, 101248270, 101253795, 101264422.
* N-Formyl-4-amino-5-aminomethyl-2-methylpyrimidine => 4-Amino-5-aminomethyl-2-methylpyrimidine. N-Formyl-4-amino-5-aminomethyl-2-methylpyrimidine + H2O <=> 4-Amino-5-aminomethyl-2-methylpyrimidine + Formate (R11313, EC 3.5.1.-). Catalysed by formylaminopyrimidine deformylase / aminopyrimidine aminohydrolase: 101250765, 104644459.
* 4-Amino-5-aminomethyl-2-methylpyrimidine => 4-Amino-5-hydroxymethyl-2-methylpyrimidine. 4-Amino-5-aminomethyl-2-methylpyrimidine + H2O <=> 4-Amino-5-hydroxymethyl-2-methylpyrimidine + Ammonia (R09993, EC 3.5.99.-). Catalysed by formylaminopyrimidine deformylase / aminopyrimidine aminohydrolase: 101250765, 104644459; thiamine phosphate phosphatase / amino-HMP aminohydrolase: 101248767, 101246176, 101259938.
* D-Glyceraldehyde 3-phosphate + Pyruvate => 1-Deoxy-D-xylulose 5-phosphate. Pyruvate + D-Glyceraldehyde 3-phosphate <=> 1-Deoxy-D-xylulose 5-phosphate + CO2 (R05636, EC 2.2.1.7). Catalysed by 1-deoxy-D-xylulose-5-phosphate synthase: dxs2 (101251053), DXS (544220), 101260957.
* [Enzyme]-cysteine + L-Cysteine => [Enzyme]-S-sulfanylcysteine. [Enzyme]-cysteine + L-Cysteine <=> [Enzyme]-S-sulfanylcysteine + L-Alanine (R07460, EC 2.8.1.7). Catalysed by cysteine desulfurase: 101247277.

Compounds on the reference map, across all species:
NAD+; Pyridoxal phosphate; Pyruvate; Glycine; Thiamin diphosphate; L-Tyrosine; L-Cysteine; D-Glyceraldehyde 3-phosphate; Thiamine; Thiamin monophosphate; 4-Amino-5-hydroxymethyl-2-methylpyrimidine; Thiamine acetic acid; Thiamin triphosphate; Aminoimidazole ribotide; 5-(2-Hydroxyethyl)-4-methylthiazole; 4-Methyl-5-(2-phosphooxyethyl)thiazole; 4-Amino-2-methyl-5-(phosphooxymethyl)pyrimidine; 4-Amino-5-hydroxymethyl-2-methylpyrimidine diphosphate; Thiamine aldehyde; 1-Deoxy-D-xylulose 5-phosphate; Iminoglycine; Sulfur-carrier protein; [Enzyme]-cysteine; [Enzyme]-S-sulfanylcysteine; Adenylyl-[sulfur-carrier protein]; Thiocarboxy-[sulfur-carrier protein]; N-Formyl-4-amino-5-aminomethyl-2-methylpyrimidine; 2-[(2R,5Z)-2-Carboxy-4-methylthiazol-5(2H)-ylidene]ethyl phosphate; 2-(2-Carboxy-4-methylthiazol-5-yl)ethyl phosphate; 4-Amino-5-aminomethyl-2-methylpyrimidine; ADP-5-ethyl-4-methylthiazole-2-carboxylate

Modules complete in this genome:
* Thiamine biosynthesis, plants, AIR (+ NAD+) => TMP/thiamine/TPP (M00897)
* Thiamine salvage pathway, HMP/HET => TMP (M00899)

Related pathways:
* Glycolysis / Gluconeogenesis; Purine metabolism; Glycine, serine and threonine metabolism; Cysteine and methionine metabolism; Phenylalanine, tyrosine and tryptophan biosynthesis; Vitamin B6 metabolism

References:
* Kawasaki Y et al. Biosynthesis of hydroxymethylpyrimidine pyrophosphate in Saccharomyces cerevisiae. Curr Genet 47:156-62 (2005) doi:10.1007/s00294-004-0557-x
* Park JH et al. Biosynthesis of the thiazole moiety of thiamin pyrophosphate (vitamin B1). Biochemistry 42:12430-8 (2003) doi:10.1021/bi034902z
* Begley TP et al. Thiamin biosynthesis: still yielding fascinating biological chemistry. Biochem Soc Trans 40:555-60 (2012) doi:10.1042/BST20120084
* Wightman R and Meacock PA. The THI5 gene family of Saccharomyces cerevisiae: distribution of homologues among the hemiascomycetes and functional redundancy in the aerobic biosynthesis of thiamin from pyridoxine. Microbiology 149:1447-60 (2003) doi:10.1099/mic.0.26194-0
* Chatterjee A et al. Saccharomyces cerevisiae THI4p is a suicide thiamine thiazole synthase. Nature 478:542-6 (2011) doi:10.1038/nature10503
* Jurgenson CT et al. The structural and biochemical foundations of thiamin biosynthesis. Annu Rev Biochem 78:569-603 (2009) doi:10.1146/annurev.biochem.78.072407.102340
